Target: MBLAC2
Organism: Homo sapiens
Evidence: text mining, prediction, high-throughput screens or automatic expansion of pathway diagrams; not curated as such by hand
Identifier: Q68D91
Protein name: Acyl-coenzyme A thioesterase MBLAC2

Text-mined or predicted regulation:
- Transcription factors without a cited paper, each regulates transcription of MBLAC2: CEBPA, E2F1, GATA3, STAT1 [PAZAR, DoRothEA confidence D]; CTCF [ARACNe-GTEx, PAZAR, DoRothEA confidence D]; EGR1 [ENCODE-proximal]

Intercellular roles and location: intracellular, plasma membrane